Carbon fixation pathways in prokaryotes - Metabacillus rhizosphaerae
KEGG pathway mrl00720
Organism: Metabacillus rhizosphaerae (Prokaryotes > Bacteria > Bacilli > Metabacillus)
Projected from a reference pathway through KEGG orthologs, so not all of it need apply to this organism.
Class: Metabolism > Energy metabolism

Carbon fixation is an important pathway for autotrophs living in various environments. Plants and cyanobacteria fix CO2 as organic compounds using solar energy mainly by the reductive pentose phosphate cycle (also called Calvin cycle, Calvin-Benson cycle, or Calvin-Benson-Bassham cycle). There are, at least, five additional carbon fixation pathways known to exist in autotrophic bacteria and archaea, which differ in reducing compounds, energy source, and oxygen sensitivity of enzymes. (i) The reductive citric acid cycle (Arnon-Buchanan cycle) is found in microaerophiles and anaerobes, such as green sulfur bacteria. In one complete turn of this cycle, four molecules of CO2 are fixed by the enzymes that are sensitive to oxygen, resulting in the production of one molecule of oxaloacetate, which is itself an intermediate of the cycle. (ii) The reductive acetyl-CoA pathway (Wood-Ljungdahl pathway) is found in strictly anaerobic bacteria and archaea (Proteobacteria, Planctomycetes, Spirochaetes, and Euryarchaeota), some of which are methane-forming. A bifunctional enzyme, carbon monoxide dehydrogenase/acetyl-CoA synthase, catalyzes the reactions from CO2 to CO and from CO2 to a methyl group, and then to generate acetyl-CoA. (iii) The 3-hydroxypropionate bicycle is found in some green non-sulphur bacteria of the family Chloroflexaceae. In one complete turn of this bicycle, three molecules of bicarbonate are converted into one molecule of pyruvate. In addition, this bicycle provides the secondary benefit of useful intermediates for biosynthesis: acetyl-CoA, glyoxylate, and succinyl-CoA. (iv) The hydroxypropionate-hydroxybutyrate cycle is found in aerobic Crenarchaeota, Acidianus, Metallosphaera, and Sulfolobales. Some of the intermediates and the carboxylation reactions are the same as in the 3-hydroxypropionate bicycle. One complete turn of this cycle generates two molecules of acetyl-CoA, one of which is reutilized in the the cycle and the other is removed for cell material biosynthesis. (v) The dicarboxylate-hydroxybutyrate cycle was named after its intermediates: succinate (a kind of dicarboxylate) and hydroxybutyrate. This cycle has been found only in Ignicoccus hospitals, a strictly anaerobic hyperthermophilic archaea. Recent genome study suggests that this cycle may exist in Desulfurococcales (to which Ignicoccus belongs) and Thermoproteales (a taxon close to the origin of archaea). The first half of the cycle, from acetyl-CoA to succinate-CoA, corresponds to the reductive citric acid cycle and the latter half of the cycle, from succinate-CoA to two molecules of acetyl-CoA, corresponds to the hydroxypropionate-hydroxybutyrate cycle.

## Phosphate acetyltransferase-acetate kinase pathway, acetyl-CoA => acetate (module M00579, complete in this genome)
Step 1: Acetyl-CoA <=> Acetyl phosphate. Acetyl-CoA + Orthophosphate <=> CoA + Acetyl phosphate (R00230, EC 2.3.1.8). Catalysed by phosphate acetyltransferase: pta (WCV66_04365).
Step 2: Acetyl phosphate <=> Acetate. ATP + Acetate <=> ADP + Acetyl phosphate (R00315, EC 2.7.2.1). Catalysed by acetate kinase: WCV66_10565.

## Reductive citrate cycle (Arnon-Buchanan cycle) (module M00173, partly present)
Step 1: Acetyl-CoA => Pyruvate. 2 Reduced ferredoxin + Acetyl-CoA + CO2 + 2 H+ <=> 2 Oxidized ferredoxin + Pyruvate + CoA (R01196, EC 1.2.7.11). Catalysed by 2-oxoglutarate/2-oxoacid ferredoxin oxidoreductase subunit alpha: WCV66_19415; 2-oxoglutarate/2-oxoacid ferredoxin oxidoreductase subunit beta: WCV66_19410.
Step 2: Pyruvate => Phosphoenolpyruvate. Reaction R00199 or R00206. No gene is listed for this step.
Step 3: Phosphoenolpyruvate => Oxaloacetate. Orthophosphate + Oxaloacetate <=> H2O + Phosphoenolpyruvate + CO2 (R00345, EC 4.1.1.31). Catalysed by phosphoenolpyruvate carboxylase: ppc (WCV66_23440).
Alternative to steps 2-3: Pyruvate => Oxaloacetate. ATP + Pyruvate + HCO3- <=> ADP + Orthophosphate + Oxaloacetate (R00344, EC 6.4.1.1). Catalysed by pyruvate carboxylase: pyc (WCV66_20530).
Step 4: Oxaloacetate => (S)-Malate. (S)-Malate + NAD+ <=> Oxaloacetate + NADH + H+ (R00342, EC 1.1.1.37). Catalysed by malate dehydrogenase: mdh (WCV66_10715).
Step 5: (S)-Malate <=> Fumarate. (S)-Malate <=> Fumarate + H2O (R01082, EC 4.2.1.2). Catalysed by fumarate hydratase, class I: WCV66_00845; fumarate hydratase, class II: fumC (WCV66_07535).
Step 6: Fumarate <=> Succinate. Quinone + Succinate <=> Hydroquinone + Fumarate (R02164, EC 1.3.5.1). Catalysed by succinate dehydrogenase flavoprotein subunit: sdhA (WCV66_10945); succinate dehydrogenase iron-sulfur subunit: sdhB (WCV66_10950); succinate dehydrogenase cytochrome b subunit: WCV66_10940.
Step 7: Succinate => Succinyl-CoA. ATP + Succinate + CoA <=> ADP + Orthophosphate + Succinyl-CoA (R00405, EC 6.2.1.5). Catalysed by succinyl-CoA synthetase alpha subunit: sucD (WCV66_19875); succinyl-CoA synthetase beta subunit: sucC (WCV66_19880).
Step 8: Succinyl-CoA => 2-Oxoglutarate. 2 Reduced ferredoxin + Succinyl-CoA + CO2 + 2 H+ <=> 2 Oxidized ferredoxin + 2-Oxoglutarate + CoA (R01197, EC 1.2.7.11, 1.2.7.3). Catalysed by 2-oxoglutarate/2-oxoacid ferredoxin oxidoreductase subunit alpha: WCV66_19415; 2-oxoglutarate/2-oxoacid ferredoxin oxidoreductase subunit beta: WCV66_19410.
Step 9: 2-Oxoglutarate => Isocitrate. Isocitrate + NADP+ <=> 2-Oxoglutarate + CO2 + NADPH + H+ (R00267, EC 1.1.1.42). Catalysed by isocitrate dehydrogenase: icd (WCV66_10710).
Step 10: Isocitrate => cis-Aconitate. Isocitrate <=> cis-Aconitate + H2O (R01900, EC 4.2.1.3). Catalysed by aconitate hydratase A / 2-methylisocitrate dehydratase: acnA (WCV66_18585).
Step 11: cis-Aconitate => Citrate. Citrate <=> cis-Aconitate + H2O (R01325, EC 4.2.1.3). Catalysed by aconitate hydratase A / 2-methylisocitrate dehydratase: acnA.
Step 12: Citrate => (3S)-Citryl-CoA. Reaction R01322. No gene is listed for this step.
Step 13: (3S)-Citryl-CoA => Oxaloacetate + Acetyl-CoA. Reaction R00354. No gene is listed for this step.

## Further reactions
Acetyl-CoA => Malonyl-CoA. ATP + Acetyl-CoA + HCO3- <=> ADP + Orthophosphate + Malonyl-CoA (R00742, EC 6.4.1.2). Catalysed by acetyl-CoA carboxylase, biotin carboxylase subunit: accC (WCV66_12515), WCV66_15400; acetyl-CoA carboxylase carboxyl transferase subunit alpha: accA (WCV66_10675); acetyl-CoA carboxylase carboxyl transferase subunit beta: accD (WCV66_10670); acetyl-CoA carboxylase biotin carboxyl carrier protein: accB (WCV66_12510), WCV66_15370.
(S)-Methylmalonyl-CoA => (R)-Methylmalonyl-CoA. (R)-Methylmalonyl-CoA <=> (S)-Methylmalonyl-CoA (R02765, EC 5.1.99.1). Catalysed by methylmalonyl-CoA/ethylmalonyl-CoA epimerase: mce (WCV66_12795), WCV66_15110.
(R)-Methylmalonyl-CoA <=> Succinyl-CoA (R00833, EC 5.4.99.2). Catalysed by methylmalonyl-CoA mutase: WCV66_12745, scpA (WCV66_12750).
Acetoacetyl-CoA => Acetyl-CoA. 2 Acetyl-CoA <=> CoA + Acetoacetyl-CoA (R00238, EC 2.3.1.9). Catalysed by acetyl-CoA C-acetyltransferase: WCV66_04610, WCV66_22075, WCV66_26200.
Formate + Tetrahydrofolate => 10-Formyltetrahydrofolate. Tetrahydrofolate + Formate + ATP <=> ADP + Orthophosphate + 10-Formyltetrahydrofolate (R00943, EC 6.3.4.3). Catalysed by formate--tetrahydrofolate ligase: WCV66_13895.
10-Formyltetrahydrofolate => 5,10-Methenyltetrahydrofolate. 5,10-Methenyltetrahydrofolate + H2O <=> 10-Formyltetrahydrofolate + H+ (R01655, EC 3.5.4.9). Catalysed by methylenetetrahydrofolate dehydrogenase (NADP+) / methenyltetrahydrofolate cyclohydrolase: folD (WCV66_12530).
5,10-Methenyltetrahydrofolate => 5,10-Methylenetetrahydrofolate. 5,10-Methylenetetrahydrofolate + NADP+ <=> 5,10-Methenyltetrahydrofolate + NADPH (R01220, EC 1.5.1.5). Catalysed by methylenetetrahydrofolate dehydrogenase (NADP+) / methenyltetrahydrofolate cyclohydrolase: folD.
Acetate => Acetyl-CoA. ATP + Acetate + CoA <=> AMP + Diphosphate + Acetyl-CoA (R00235, EC 6.2.1.1). Catalysed by acetyl-CoA synthetase: acsA (WCV66_10460), WCV66_10520.

## Modules complete in this genome
Phosphate acetyltransferase-acetate kinase pathway, acetyl-CoA => acetate (M00579)
